UDP-alpha-D-glucuronate biosynthesis in Xenorhabdus kozodoii

Class: Nucleotide-sugar biosynthesis. Proteins placed by automatic annotation (unreviewed entries).

Sub-pathway: UDP-alpha-D-glucuronate from UDP-alpha-D-glucose
Step 1 of 1: UDP-glucose 6-dehydrogenase (EC 1.1.1.22). Genes: Xkoz_01033 (A0A2D0LEN2)
  UDP-alpha-D-glucose + 2 NAD(+) + H2O = UDP-alpha-D-glucuronate + 2 NADH + 3 H(+) [RHEA:23596]
